Agmatine biosynthesis in Malus domestica

Class: Amine and polyamine biosynthesis. Proteins placed by automatic annotation (unreviewed entries).

Sub-pathway: agmatine from L-arginine
Step 1 of 1: arginine decarboxylase (EC 4.1.1.19). Genes: MdADC (Q5R1Y5), DVH24_002552 (A0A498ITE0), DVH24_021358 (A0A498JWT3)
  L-arginine + H(+) = agmatine + CO2 [RHEA:17641]
